Ubiquinone biosynthesis in Roseateles depolymerans KCTC 42856

Genome GCF_001483865.1 (Betaproteobacteria); 8 of 9 orthologous groups present.

- UbiC, Chorismate lyase (COG3161; EC 4.1.3.40): RD2015_RS00660 (WP_058933242.1, 185 aa)
  chorismate = 4-hydroxybenzoate + pyruvate
- UbiA, 4-hydroxybenzoate polyprenyltransferase (COG0382; EC 2.5.1.39): RD2015_RS00675 (WP_058933244.1, 305 aa), RD2015_RS05045 (WP_083525349.1, 292 aa)
  an all-trans-polyprenyl diphosphate + 4-hydroxybenzoate = a 4-hydroxy-3-(all-trans-polyprenyl)benzoate + diphosphate
- UbiD, 3-polyprenyl-4-hydroxybenzoate decarboxylase catalytic subunit (COG0043; EC 4.1.1.98): RD2015_RS11855 (WP_058935059.1, 517 aa)
  a 4-hydroxy-3-(all-trans-polyprenyl)benzoate + H(+) = a 2-(all-trans-polyprenyl)phenol + CO2
- UbiX, 3-polyprenyl-4-hydroxybenzoate decarboxylase partner subunit (COG0163; EC 2.5.1.129): RD2015_RS05270 (WP_058934005.1, 206 aa)
  dimethylallyl phosphate + FMNH2 = prenylated FMNH2 + phosphate
- UbiH, 2-polyprenyl-6-methoxyphenol hydroxylase (COG0654; EC 1.14.13.240): RD2015_RS01980 (WP_058933465.1, 424 aa), RD2015_RS07665 (WP_058934382.1, 605 aa), RD2015_RS20335 (WP_058936471.1, 401 aa), RD2015_RS22590 (WP_232309866.1, 437 aa)
  a 2-(all-trans-polyprenyl)phenol + NADPH + O2 + H(+) = a 3-(all-trans-polyprenyl)benzene-1,2-diol + NADP(+) + H2O
- AarF, Probable protein kinase of UbiI (COG0661): RD2015_RS19220 (WP_058937555.1, 518 aa)
- UbiG, 2-polyprenyl-6-hydroxyphenol methylase (COG2227; EC 2.1.1.222): RD2015_RS05005 (WP_058933964.1, 233 aa), RD2015_RS09355 (WP_058934651.1, 233 aa)
  a 3-(all-trans-polyprenyl)benzene-1,2-diol + S-adenosyl-L-methionine = a 2-methoxy-6-(all-trans-polyprenyl)phenol + S-adenosyl-L-homocysteine + H(+)
- COQ7, Demethoxyubiquinone hydroxylase (COG2941; EC 1.14.99.60): RD2015_RS04740 (WP_058937202.1, 205 aa), RD2015_RS14565 (WP_232309787.1, 182 aa)
  a 5-methoxy-2-methyl-3-(all-trans-polyprenyl)benzene-1,4-diol + AH2 + O2 = a 3-demethylubiquinol + A + H2O
Not found in this genome: COQ4 (COG5031)
